(R)-pantothenate biosynthesis in Leptospira fainei serovar Hurstbridge str. BUT 6

Class: Cofactor biosynthesis. Proteins placed by automatic annotation (unreviewed entries).

Sub-pathway: (R)-pantoate from 3-methyl-2-oxobutanoate
Step 1 of 2: 3-methyl-2-oxobutanoate hydroxymethyltransferase (EC 2.1.2.11). Genes: panB (LEP1GSC058_3077, S3VCX5)
  (6R)-5,10-methylene-5,6,7,8-tetrahydrofolate + 3-methyl-2-oxobutanoate + H2O = 2-dehydropantoate + (6S)-5,6,7,8-tetrahydrofolate [RHEA:11824]

Sub-pathway: beta-alanine from L-aspartate
Step 1 of 1: aspartate 1-decarboxylase (EC 4.1.1.11). Genes: panD (LEP1GSC058_0737, S3VI57)
  L-aspartate + H(+) = beta-alanine + CO2 [RHEA:19497]

Sub-pathway: (R)-pantothenate from (R)-pantoate and beta-alanine
Step 1 of 1: pantoate--beta-alanine ligase (AMP-forming) (EC 6.3.2.1). Genes: panC (LEP1GSC058_2100, S3W527)
  (R)-pantoate + beta-alanine + ATP = (R)-pantothenate + AMP + diphosphate + H(+) [RHEA:10912]
